A KEGG organism pathway
Organism: Callithrix jacchus (white-tufted-ear marmoset) (Eukaryotes > Animals > Mammals > Primates)
Derived from the reference map by orthology, which does not show that the pathway is active here.

Interactions and regulation (reference wiring, genes placed by orthology)
- RSPO1 group (RSPO1, RSPO2, RSPO3, RSPO4) is linked to LGR4/LGR5/LGR6 (relation type not given).
- RSPO1 group inhibits RNF43 and ZNRF3.
- ZNRF3 inhibits FZD2 group (FZD2, FZD3, FZD4, FZD8, FZD5, FZD6, FZD7, FZD1, FZD10, FZD9).
- FZD2 group acts indirectly on DVL1 group (DVL1, DVL3, DVL2, 118154524 [DVL]).
- DVL1 group inhibits GSK3B.
- DVL1 group binds CSNK2A2 group (CSNK2A2, CSNK2A1, CSNK2B, 100895978 [CSNK2B]).
- GSK3B binds FRAT1/FRAT2.
- GSK3B inhibits CTNNB1 by phosphorylation.
- FRAT1/FRAT2 binds DVL1 group.
- CTNNB1 activates TCF7 group (TCF7, TCF7L1, TCF7L2, LEF1).
- TCF7 group induces expression of MYC, JUN, FOSL1, CCND1/CCND2/CCND3, PPARD and MMP7.
- RNF43 inhibits FZD2 group.
- PORCN activates WNT2B group (WNT2B, WNT2, WNT3A, WNT3, WNT4, WNT5A, WNT5B, WNT6, WNT7A, WNT7B, WNT8A, WNT8B, WNT9B, WNT9A, WNT10B, WNT10A, WNT11, WNT16, WNT1).
- WNT2B group activates FZD2 group and LRP6/LRP5.
- LRP6/LRP5 binds FZD2 group.
- CER1 inhibits WNT2B group.
- NOTUM inhibits WNT2B group.
- SERPINF1 inhibits LRP6/LRP5.
- SFRP1 group (SFRP1, SFRP2, FRZB, SFRP4, SFRP5) inhibits WNT2B group and FZD2 group.
- CXXC4 inhibits DVL1 group.
- PRKACG group (PRKACG, PRKACA, PRKACB, 100408115 [PKA], 100409206 [PKA], 118151333 [PKA]) binds PSEN1.
- PRKACG group inhibits GSK3B.
- PRKACG group phosphorylates CTNNB1.
- PSEN1 activates CTNNB1.
- CSNK1A1/CSNK1A1L binds AXIN1/AXIN2 and CTNNB1.
- AXIN1/AXIN2 binds CSNK1E, DVL1 group, GSK3B, APC/APC2 and CTNNB1.
- APC/APC2 binds CTNNB1 and DVL1 group.
- LZTS2 inhibits CTNNB1.
- MAP3K7 phosphorylates NLK.
- NLK inhibits TCF7 group by phosphorylation.
- CHD8 inhibits CTNNB1.
- RUVBL1 binds TCF7 group and CTNNB1.
- SMAD4 activates TCF7 group.
- EP300/CREBBP binds TCF7 group.
- WIF1 inhibits WNT2B group.
- DKK1/DKK4/DKK2 inhibits LRP6/LRP5.
- SOST inhibits LRP6/LRP5.
- BAMBI activates LRP6/LRP5 and FZD2 group by binding.
- BAMBI activates DVL1 group.
- APCDD1/APCDD1L inhibits WNT2B group and LRP6/LRP5.
- NKD2/NKD1 activates DVL1 group.
- NKD2/NKD1 inhibits DVL1 group.
- DVL1 group acts indirectly on RAC1 group (RAC1, RAC2, RAC3, 100895294 [RAC1]).
- DVL1 group binds VANGL1/VANGL2 and PRICKLE3 group (PRICKLE3, PRICKLE4, PRICKLE1, PRICKLE2).
- PRICKLE3 group binds VANGL1/VANGL2.
- RAC1 group activates MAPK9/MAPK10/MAPK8.
- SENP2 inhibits DVL1 group.
- TP53 acts indirectly on SIAH1/118150617 [SIAH1].
- SIAH1/118150617 [SIAH1] binds CACYBP and CTNNB1.
- CACYBP binds SKP1/100414523 [SKP1].
- SKP1/100414523 [SKP1] binds TBL1X/TBL1XR1.
- TBL1X/TBL1XR1 binds APC/APC2.
- TBL1X/TBL1XR1 ubiquitinates CTNNB1.
- APC/APC2 binds SKP1/100414523 [SKP1].
- BTRC/FBXW11 ubiquitinates CTNNB1.
- BTRC/FBXW11 binds SKP1/100414523 [SKP1].
- SKP1/100414523 [SKP1] binds CUL1.
- CUL1 binds RBX1/103796394 [RBX1].
- CTNNBIP1 inhibits CTNNB1.
- MCC inhibits CCAR2.
- CCAR2 inhibits SIRT1.
- SIRT1 inhibits CTNNB1.
- SOX17 inhibits TCF7 group.
- CTBP2/CTBP1/LOC100398309 inhibits TCF7 group.
- TLE7 group (TLE7, TLE1, TLE4, TLE3, TLE2, TLE6, 118147793 [GRO]) inhibits TCF7 group.
- CTNND2 inhibits TCF7 group.
- RHOA/100404129 [RHOA] acts indirectly on MAPK9/MAPK10/MAPK8.
- RHOA/100404129 [RHOA] dissociates from DAAM2/DAAM1.
- RHOA/100404129 [RHOA] activates ROCK2.
- DAAM2/DAAM1 binds DVL1 group.
- WNT11 activates FZD2 group.
- FZD2 group binds GPC4, ROR1/ROR2/118145569 [ROR2] and RYK.
- INVS binds DVL1 group.
- WNT5A/WNT5B activates FZD2 group.
- FZD2 group acts indirectly on PLCB2 group (PLCB2, PLCB3, PLCB1, PLCB4).
- PLCB2 group is linked to CAMK2A group (CAMK2A, CAMK2D, CAMK2G, CAMK2B, LOC100391424), PPP3CA group (PPP3CA, PPP3CC, PPP3CB, PPP3R1, PPP3R2) and PRKCA/PRKCB/PRKCG via Calcium cation.
- PPP3CA group dephosphorylates NFATC1 group (NFATC1, NFATC2, NFATC3, NFATC4).

Genes
- NFATC4 (100385008): nuclear factor of activated T-cells, cytoplasmic 4 isoform X1 [K17334]
- WNT3A (100385309): protein Wnt-3a [K00312]
- PRICKLE3 (100385330): prickle planar cell polarity protein 3 isoform X1 [K04511]
- CSNK1A1 (100385646): casein kinase I isoform X1 [K08957; EC 2.7.11.1]
- APC (100385653): adenomatous polyposis coli protein isoform X1 [K02085]
- CXXC4 (100386020): CXXC-type zinc finger protein 4 [K03344]
- VANGL1 (100386072): vang-like protein 1 [K04510]
- TBL1X (100386286): F-box-like/WD repeat-containing protein TBL1X isoform X1 [K04508]
- PPP3CA (100386369): protein phosphatase 3 catalytic subunit alpha isoform X1 [K04348; EC 3.1.3.16]
- PPP3CC (100386452): serine/threonine-protein phosphatase 2B catalytic subunit gamma isoform isoform X5 [K04348; EC 3.1.3.16]
- PLCB2 (100386921): 1-phosphatidylinositol 4,5-bisphosphate phosphodiesterase beta-2 isoform X1 [K05858; EC 3.1.4.11]
- PPP3CB (100387059): serine/threonine-protein phosphatase 2B catalytic subunit beta isoform isoform X4 [K04348; EC 3.1.3.16]
- FZD6 (100387077): frizzled-6 [K02376]
- WNT4 (100387135): protein Wnt-4 [K00408]
- CTNNBIP1 (100387267): beta-catenin-interacting protein 1 [K04493]
- WNT16 (100387388): protein Wnt-16 isoform X1 [K01558]
- LZTS2 (100387418): leucine zipper putative tumor suppressor 2 [K26471]
- DKK1 (100387662): dickkopf-related protein 1 precursor [K02165]
- GSK3B (100387683): glycogen synthase kinase-3 beta isoform X1 [K03083; EC 2.7.11.26]
- MAPK9 (100387686): mitogen-activated protein kinase 9 isoform X1 [K04440; EC 2.7.11.24]
- WNT7A (100387909): protein Wnt-7a [K00572]
- PPP3R1 (100388148): calcineurin subunit B type 1 [K06268]
- CSNK2A2 (100388528): casein kinase II subunit alpha' isoform X1 [K03097; EC 2.7.11.1]
- DVL1 (100388569): segment polarity protein dishevelled homolog DVL-1 isoform X3 [K02353]
- WNT10B (100388949): protein Wnt-10b [K01357]
- BTRC (100389218): F-box/WD repeat-containing protein 1A isoform X1 [K03362]
- WNT1 (100389319): proto-oncogene Wnt-1 [K03209]
- LRP6 (100389922): low-density lipoprotein receptor-related protein 6 isoform X1 [K03068]
- FOSL1 (100389942): fos-related antigen 1 [K04502]
- DVL3 (100390081): segment polarity protein dishevelled homolog DVL-3 isoform X1 [K02353]
- MAPK10 (100390109): mitogen-activated protein kinase 10 isoform X7 [K04440; EC 2.7.11.24]
- CCND2 (100390172): G1/S-specific cyclin-D2 [K10151]
- CAMK2A (100390938): calcium/calmodulin-dependent protein kinase type II subunit alpha isoform X1 [K04515; EC 2.7.11.17]
- LOC100391424 (100391424): calcium\/calmodulin-dependent protein kinase type II subunit delta-like [K04515; EC 2.7.11.17]
- RBX1 (100391523): E3 ubiquitin-protein ligase RBX1 [K03868; EC 2.3.2.32]
- RYK (100391656): tyrosine-protein kinase RYK isoform X1 [K05128; EC 2.7.10.1]
- PRKCA (100391814): protein kinase C alpha type [K02677; EC 2.7.11.13]
- TBL1XR1 (100391895): F-box-like/WD repeat-containing protein TBL1XR1 isoform X1 [K04508]
- PRKACG (100392123): LOW QUALITY PROTEIN: cAMP-dependent protein kinase catalytic subunit gamma [K04345; EC 2.7.11.11]
- AXIN1 (100392475): axin-1 isoform X1 [K02157]
- MAPK8 (100392721): mitogen-activated protein kinase 8 isoform X1 [K04440; EC 2.7.11.24]
- PPP3R2 (100392986): calcineurin subunit B type 2 [K06268]
- RHOA (100393236): transforming protein RhoA [K04513]
- APCDD1 (100393576): protein APCDD1 [K25812]
- WNT9B (100393646): protein Wnt-9b [K01064]
- SMAD3 (100393808): mothers against decapentaplegic homolog 3 isoform X2 [K23605]
- NOTUM (100393886): palmitoleoyl-protein carboxylesterase NOTUM isoform X1 [K19882; EC 3.1.1.98]
- DKK4 (100394179): dickkopf-related protein 4 [K02165]
- RSPO4 (100394229): R-spondin-4 [K23099]
- MMP7 (100394775): matrilysin [K01397; EC 3.4.24.23]
- WNT6 (100394855): protein Wnt-6 [K00445]
- CTNNB1 (100395047): catenin beta-1 isoform X1 [K02105]
- LGR4 (100395143): leucine-rich repeat-containing G-protein coupled receptor 4 isoform X1 [K04309]
- SIRT1 (100395149): NAD-dependent protein deacetylase sirtuin-1 isoform X1 [K11411; EC 2.3.1.286]
- WNT10A (100395222): protein Wnt-10a [K01357]
- WNT2B (100395234): protein Wnt-2b [K00182]
- EP300 (100395278): histone acetyltransferase p300 [K04498; EC 2.3.1.48]
- SFRP4 (100395487): secreted frizzled-related protein 4 [K02185]
- RAC2 (100395636): ras-related C3 botulinum toxin substrate 2 [K07860]
- CUL1 (100395702): cullin-1 [K03347]
- NKD2 (100395772): protein naked cuticle homolog 2 isoform X1 [K03213]
- TLE7 (100395786): transducin-like enhancer protein 7 [K04497]
- ROR2 (100396044): tyrosine-protein kinase transmembrane receptor ROR2 [K05123; EC 2.7.10.1]
- SOX17 (100396115): transcription factor SOX-17 [K04495]
- RSPO1 (100396310): R-spondin-1 [K19471]
- FZD3 (100396334): frizzled-3 isoform X1 [K02329]
- CACYBP (100396375): calcyclin-binding protein isoform X3 [K04507]
- SENP2 (100396716): sentrin-specific protease 2 isoform X13 [K03345; EC 3.4.22.68]
- WNT9A (100397032): protein Wnt-9a isoform X2 [K01064]
- SIAH1 (100397231): E3 ubiquitin-protein ligase SIAH1 isoform X1 [K04506; EC 2.3.2.27]
- CAMK2D (100397956): calcium/calmodulin-dependent protein kinase type II subunit delta isoform X9 [K04515; EC 2.7.11.17]
- APC2 (100397972): adenomatous polyposis coli protein 2 isoform X2 [K02085]
- PORCN (100398110): protein-serine O-palmitoleoyltransferase porcupine isoform X1 [K00181; EC 2.3.1.250]
- SKP1 (100398187): S-phase kinase-associated protein 1 [K03094]
- DVL2 (100398229): segment polarity protein dishevelled homolog DVL-2 isoform X1 [K02353]
- LOC100398309 (100398309): C-terminal-binding protein 2 [K04496; EC 1.1.1.428]
- CCAR2 (100398506): cell cycle and apoptosis regulator protein 2 [K25816]
- WNT3 (100398579): proto-oncogene Wnt-3 [K00312]
- FZD8 (100398598): frizzled-8 [K02375]
- WNT11 (100398625): protein Wnt-11 isoform X1 [K01384]
- FZD10 (100398976): frizzled-10 [K02842]
- DAAM2 (100399045): disheveled-associated activator of morphogenesis 2 isoform X1 [K04512]
- TCF7 (100399154): transcription factor 7 isoform X2 [K02620]
- RSPO3 (100399183): R-spondin-3 [K23098]
- PPARD (100399649): peroxisome proliferator-activated receptor delta isoform X1 [K04504]
- LGR5 (100399702): leucine-rich repeat-containing G-protein coupled receptor 5 [K04308]
- TLE1 (100399733): transducin-like enhancer protein 1 isoform X6 [K04497]
- LEF1 (100399759): lymphoid enhancer-binding factor 1 isoform X5 [K04492]
- JUN (100400411): transcription factor Jun [K04448]
- AXIN2 (100400518): axin-2 isoform X1 [K04385]
- PRKACA (100400737): LOW QUALITY PROTEIN: cAMP-dependent protein kinase catalytic subunit alpha [K04345; EC 2.7.11.11]
- GPC4 (100400754): glypican-4 [K08110]
- RAC3 (100400756): ras-related C3 botulinum toxin substrate 3 isoform X1 [K07861]
- PLCB3 (100400803): 1-phosphatidylinositol 4,5-bisphosphate phosphodiesterase beta-3 isoform X1 [K05858; EC 3.1.4.11]
- TLE4 (100400817): transducin-like enhancer protein 4 isoform X1 [K04497]
- PSEN1 (100401034): presenilin-1 isoform X1 [K04505; EC 3.4.23.-]
- WNT5A (100401066): protein Wnt-5a isoform X2 [K00444]
- BAMBI (100401264): BMP and activin membrane-bound inhibitor homolog [K10162]
- DAAM1 (100401409): disheveled-associated activator of morphogenesis 1 isoform X2 [K04512]
- FZD7 (100401631): frizzled-7 [K02432]
- CSNK2B (100401722): casein kinase II subunit beta isoform X1 [K03115]
- WIF1 (100401777): wnt inhibitory factor 1 [K01691]
- DKK2 (100401841): dickkopf-related protein 2 [K02165]
- CCN4 (100401945): CCN family member 4 isoform X1 [K22471]
- FBXW11 (100402300): F-box/WD repeat-containing protein 11 isoform X2 [K03362]
- CTBP2 (100402402): C-terminal-binding protein 2 isoform X4 [K04496; EC 1.1.1.428]
- WNT8A (100402422): protein Wnt-8a [K00714]
- SFRP2 (100402798): secreted frizzled-related protein 2 [K02176]
- MAP3K7 (100403175): mitogen-activated protein kinase kinase kinase 7 isoform X1 [K04427; EC 2.7.11.25]
- SERPINF1 (100403187): pigment epithelium-derived factor isoform X2 [K19614]
- FZD4 (100403228): frizzled-4 isoform X1 [K02354]
- LGR6 (100403520): leucine-rich repeat-containing G-protein coupled receptor 6 isoform X1 [K08399]
- TCF7L1 (100403963): transcription factor 7-like 1 isoform X2 [K04490]
- FZD9 (100403975): frizzled-9 [K02842]
- PRKCG (100404028): protein kinase C gamma type isoform X1 [K19663; EC 2.7.11.13]
- RAC1 (100404109): ras-related C3 botulinum toxin substrate 1 isoform X1 [K04392]
- 100404129: transforming protein RhoA-like [K04513]
- TLE3 (100404438): transducin-like enhancer protein 3 isoform X1 [K04497]
- FZD1 (100404550): frizzled-1 [K02432]
- TLE2 (100404577): transducin-like enhancer protein 2 isoform X1 [K04497]
- CREBBP (100405037): CREB-binding protein isoform X1 [K04498; EC 2.3.1.48]
- SFRP5 (100405181): secreted frizzled-related protein 5 [K02222]
- NFATC1 (100405187): nuclear factor of activated T-cells, cytoplasmic 1 isoform X2 [K04446]
- WNT5B (100405273): protein Wnt-5b [K00444]
- PRICKLE4 (100405702): prickle-like protein 4 isoform X1 [K04511]
- NKD1 (100405821): protein naked cuticle homolog 1 [K03213]
- CAMK2G (100405903): calcium/calmodulin-dependent protein kinase type II subunit gamma isoform X1 [K04515; EC 2.7.11.17]
- CHD8 (100406255): chromodomain-helicase-DNA-binding protein 8 isoform X4 [K04494; EC 5.6.2.-]
- LRP5 (100406268): low-density lipoprotein receptor-related protein 5 isoform X1 [K03068]
- CTNND2 (100406541): catenin delta-2 isoform X6 [K23491]
- VANGL2 (100406546): vang-like protein 2 [K04510]
- TCF7L2 (100406757): transcription factor 7-like 2 isoform X1 [K04491]
- NFATC3 (100406801): nuclear factor of activated T-cells, cytoplasmic 3 isoform X1 [K17333]
- ZNRF3 (100407022): E3 ubiquitin-protein ligase ZNRF3 isoform X1 [K16273; EC 2.3.2.27]
- FRAT2 (100407124): GSK-3-binding protein FRAT2 [K03096]
- CSNK1E (100407384): casein kinase I isoform X1 [K08960; EC 2.7.11.1]
- CSNK1A1L (100407431): casein kinase I [K08957; EC 2.7.11.1]
- PRKACB (100407692): cAMP-dependent protein kinase catalytic subunit beta isoform X1 [K04345; EC 2.7.11.11]
- MYC (100407754): myc proto-oncogene protein [K04377]
- 100408115: cAMP-dependent protein kinase catalytic subunit gamma-like [K04345; EC 2.7.11.11]
- CCND3 (100408249): G1/S-specific cyclin-D3 isoform X1 [K10152]
- ROCK2 (100408337): rho-associated protein kinase 2 isoform X1 [K17388; EC 2.7.11.39]
- PRICKLE1 (100408666): prickle-like protein 1 [K04511]
- RNF43 (100408766): E3 ubiquitin-protein ligase RNF43 [K15694; EC 2.3.2.27]
- 100409206: cAMP-dependent protein kinase catalytic subunit gamma-like [K04345; EC 2.7.11.11]
- SMAD4 (100409302): mothers against decapentaplegic homolog 4 isoform X1 [K04501]
- CBY1 (100409437): protein chibby homolog 1 isoform X4 [K23402]
- FZD2 (100409481): frizzled-2 [K02235]
- PLCB1 (100409716): 1-phosphatidylinositol 4,5-bisphosphate phosphodiesterase beta-1 isoform X1 [K05858; EC 3.1.4.11]
- PLCB4 (100410075): 1-phosphatidylinositol 4,5-bisphosphate phosphodiesterase beta-4 isoform X3 [K05858; EC 3.1.4.11]
- PRKCB (100410136): protein kinase C beta type isoform X1 [K19662; EC 2.7.11.13]
- CER1 (100410143): cerberus [K01645]
- CAMK2B (100410352): calcium/calmodulin-dependent protein kinase type II subunit beta isoform X4 [K04515; EC 2.7.11.17]
- FZD5 (100410939): frizzled-5 [K02375]
- WNT2 (100411308): protein Wnt-2 [K00182]
- SFRP1 (100411463): secreted frizzled-related protein 1 [K02166]
- RUVBL1 (100412664): ruvB-like 1 [K04499; EC 5.6.2.4]
- CTBP1 (100412920): C-terminal-binding protein 1 isoform X1 [K04496; EC 1.1.1.428]
- CCDC88C (100413348): protein Daple isoform X1 [K25811]
- FRZB (100413437): secreted frizzled-related protein 3 [K25481]
- RSPO2 (100413510): R-spondin-2 isoform X3 [K23097]
- CSNK2A1 (100414021): LOW QUALITY PROTEIN: casein kinase II subunit alpha [K03097; EC 2.7.11.1]
- WNT7B (100414221): protein Wnt-7b isoform X2 [K00572]
- MCC (100414475): colorectal mutant cancer protein isoform X1 [K26734]
- 100414523: S-phase kinase-associated protein 1-like [K03094]
- APCDD1L (100414748): protein APCDD1-like [K25812]
- NFATC2 (100414856): nuclear factor of activated T-cells, cytoplasmic 2 isoform X1 [K17332]
- NLK (100414864): serine/threonine-protein kinase NLK isoform X1 [K04468; EC 2.7.11.24]
- WNT8B (100414921): protein Wnt-8b [K00714]
- INVS (100415162): inversin isoform X1 [K19626]
- PRICKLE2 (100415172): prickle-like protein 2 isoform X3 [K04511]
- ROR1 (100415610): inactive tyrosine-protein kinase transmembrane receptor ROR1 isoform X1 [K05122; EC 2.7.10.1]
- TP53 (100415710): cellular tumor antigen p53 isoform X1 [K04451]
- 100895294: LOW QUALITY PROTEIN: ras-related C3 botulinum toxin substrate 1-like [K04392]
- 100895978: LOW QUALITY PROTEIN: casein kinase II subunit beta [K03115]
- SOST (103790801): LOW QUALITY PROTEIN: sclerostin [K16834]
- 103796394: E3 ubiquitin-protein ligase RBX1-like [K03868; EC 2.3.2.32]
- CCND1 (103796419): G1/S-specific cyclin-D1 [K04503]
- FRAT1 (108594172): proto-oncogene FRAT1 [K03069]
- 118145569: LOW QUALITY PROTEIN: tyrosine-protein kinase transmembrane receptor ROR2-like [K05123; EC 2.7.10.1]
- 118147793: groucho [K04497]
- 118150617: E3 ubiquitin-protein ligase SIAH1A-like [K04506; EC 2.3.2.27]
- 118151333: cAMP-dependent protein kinase catalytic subunit alpha-like [K04345; EC 2.7.11.11]
- 118154524: segment polarity protein dishevelled [K02353]
- TLE6 (128930445): transducin-like enhancer protein 6 isoform X1 [K04497]

Compounds on the reference map, across all species
Calcium cation

Name of this pathway: Wnt signaling pathway - Callithrix jacchus (white-tufted-ear marmoset)
KEGG pathway cjc04310
Class: Environmental Information Processing > Signal transduction

Wnt proteins are secreted morphogens that are required for basic developmental processes, such as cell-fate specification, progenitor-cell proliferation and the control of asymmetric cell division, in many different species and organs. There are at least three different Wnt pathways: the canonical pathway, the planar cell polarity (PCP) pathway and the Wnt/Ca2+ pathway. In the canonical Wnt pathway, the major effect of Wnt ligand binding to its receptor is the stabilization of cytoplasmic beta-catenin through inhibition of the bea-catenin degradation complex. Beta-catenin is then free to enter the nucleus and activate Wnt-regulated genes through its interaction with TCF (T-cell factor) family transcription factors and concomitant recruitment of coactivators. Planar cell polarity (PCP) signaling leads to the activation of the small GTPases RHOA (RAS homologue gene-family member A) and RAC1, which activate the stress kinase JNK (Jun N-terminal kinase) and ROCK (RHO-associated coiled-coil-containing protein kinase 1) and leads to remodelling of the cytoskeleton and changes in cell adhesion and motility. WNT-Ca2+ signalling is mediated through G proteins and phospholipases and leads to transient increases in cytoplasmic free calcium that subsequently activate the kinase PKC (protein kinase C) and CAMKII (calcium calmodulin mediated kinase II) and the phosphatase calcineurin.

Related pathways
- MAPK signaling pathway; Cell cycle; p53 signaling pathway; Ubiquitin mediated proteolysis; TGF-beta signaling pathway; Focal adhesion; Adherens junction; Alzheimer disease
